SapurV1A.0176s0500 targets
Salix purpurea, PlantRegMap

Method: promoter motif matches that lie in conserved elements or pass the FunTFBS conservation filter

Targets with a functional binding site (FunTFBS) (10):
SapurV1A.0009s1110, SapurV1A.0011s0480, SapurV1A.0028s0600, SapurV1A.0075s0170, SapurV1A.0168s0330, SapurV1A.0438s0100, SapurV1A.0506s0090, SapurV1A.0933s0200, SapurV1A.1082s0010, SapurV1A.2005s0040

Targets with a motif in a conserved element (80):
SapurV1A.0070s0180, SapurV1A.0921s0060, SapurV1A.0512s0140, SapurV1A.0094s0240, SapurV1A.2665s0010, SapurV1A.1414s0020, SapurV1A.0475s0110, SapurV1A.1460s0110, SapurV1A.0094s0580, SapurV1A.0463s0130, SapurV1A.0002s1250, SapurV1A.0609s0210, SapurV1A.0222s0420, SapurV1A.0027s0860, SapurV1A.0121s0100, SapurV1A.0879s0100, SapurV1A.2136s0010, SapurV1A.2228s0030, SapurV1A.0485s0100, SapurV1A.0527s0270, SapurV1A.1078s0130, SapurV1A.0597s0150, SapurV1A.2089s0010, SapurV1A.0052s0900, SapurV1A.0807s0050,
SapurV1A.0144s0160, SapurV1A.4840s0010, SapurV1A.0596s0010, SapurV1A.0895s0060, SapurV1A.0045s0500, SapurV1A.1205s0090, SapurV1A.0962s0050, SapurV1A.0150s0070, SapurV1A.0163s0240, SapurV1A.0125s0260, SapurV1A.0017s1100, SapurV1A.0774s0080, SapurV1A.0597s0140, SapurV1A.0076s0560, SapurV1A.0392s0030, SapurV1A.0256s0070, SapurV1A.0144s0330, SapurV1A.0418s0250, SapurV1A.0150s0210, SapurV1A.0350s0010, SapurV1A.0843s0130, SapurV1A.0053s0860, SapurV1A.0223s0130, SapurV1A.0013s0080, SapurV1A.4666s0010,
SapurV1A.0498s0300, SapurV1A.3824s0010, SapurV1A.0171s0070, SapurV1A.0855s0060, SapurV1A.1183s0040, SapurV1A.0326s0260, SapurV1A.1911s0050, SapurV1A.0260s0180, SapurV1A.1414s0010, SapurV1A.0645s0180, SapurV1A.0130s0310, SapurV1A.0684s0150, SapurV1A.0731s0070, SapurV1A.0041s0210, SapurV1A.0089s0310, SapurV1A.0059s0360, SapurV1A.0384s0170, SapurV1A.0200s0010, SapurV1A.0041s0220, SapurV1A.0041s0840, SapurV1A.0117s0200, SapurV1A.3746s0010, SapurV1A.0373s0110, SapurV1A.0188s0380, SapurV1A.0031s0110,
SapurV1A.0090s0340, SapurV1A.0577s0060, SapurV1A.0925s0090, SapurV1A.0364s0250, SapurV1A.0144s0180
